Carbapenem biosynthesis - Brachybacterium faecium
KEGG pathway bfa00332
Organism: Brachybacterium faecium (Prokaryotes > Bacteria > Actinomycetota > Brachybacterium)
Derived from the reference map by orthology, which does not show that the pathway is active here.
Class: Metabolism > Biosynthesis of other secondary metabolites

## Reactions
* L-Glutamate => L-Glutamyl 5-phosphate. ATP + L-Glutamate <=> ADP + L-Glutamyl 5-phosphate (R00239, EC 2.7.2.11). Catalysed by glutamate 5-kinase: Bfae_18240.
* L-Glutamyl 5-phosphate => L-Glutamate 5-semialdehyde. L-Glutamate 5-semialdehyde + Orthophosphate + NADP+ <=> L-Glutamyl 5-phosphate + NADPH + H+ (R03313, EC 1.2.1.41). Catalysed by glutamate-5-semialdehyde dehydrogenase: Bfae_18230.
